Pyridoxal 5'-phosphate salvage in Streptomyces venezuelae ATCC 10712

Class: Cofactor metabolism. Proteins placed by automatic annotation (unreviewed entries).

Sub-pathway: pyridoxal 5'-phosphate from pyridoxine 5'-phosphate
Step 1 of 1: pyridoxal 5'-phosphate synthase (EC 1.4.3.5). Genes: pdxH (SVEN_4206, F2RID6)
  pyridoxine 5'-phosphate + O2 = pyridoxal 5'-phosphate + H2O2 [RHEA:15149]
  pyridoxamine 5'-phosphate + O2 + H2O = pyridoxal 5'-phosphate + H2O2 + NH4(+) [RHEA:15817]
